EMBL GEMs Saccharomonospora azurea NA 128: Membrane Metabolism
Organism: Saccharomonospora azurea NA 128
10 reactions and 7 genes.
The model file names no subsystems; reactions are grouped by the subsystem or pathway that their identifiers have in BiGG, VMH, KEGG or MetaCyc, so a group may be only a fragment of its pathway.

reaction | equation | compartment | EC | gene rule | PMID
FASm220 | 3 H+ + (S)-Methylmalonyl-CoA + 2 NADPH + Arachidic acid => CO2 + CoA + H2O + 2 NADP+ + Methyl behenic acid | cytosol | - | WP_005438873.1 | -
FASm240 | 3 H+ + (S)-Methylmalonyl-CoA + 2 NADPH + Methyl behenic acid => CO2 + CoA + H2O + 2 NADP+ + Dimethyl lignoceric acid | cytosol | - | WP_005438873.1 | -
FASm260 | 3 H+ + (S)-Methylmalonyl-CoA + 2 NADPH + Dimethyl lignoceric acid => CO2 + CoA + H2O + 2 NADP+ + Tri-methyl hexacosanoate | cytosol | - | WP_005438873.1 | -
FASm280 | 3 H+ + (S)-Methylmalonyl-CoA + 2 NADPH + Tri-methyl hexacosanoate => CO2 + CoA + H2O + 2 NADP+ + Tetra-methyl octacosanoate | cytosol | - | WP_005438873.1 | -
PDIMAS | 2 H+ + 2 Tetra-methyl octacosanoate + Phthiocerol A => 2 H2O + Phthiocerol dimycocerosate A (Mtb) | cytosol | - | WP_005441063.1 | -
ARACHTA | Acyl carrier protein + Arachidyl coenzyme A <=> CoA + Eicosanoyl-ACP (n-C20:0) | cytosol | - | - | -
PREPTHS | 14 H+ + 2 Malonyl-CoA + 2 (S)-Methylmalonyl-CoA + 10 NADPH + Eicosanoyl-ACP (n-C20:0) => 2 CO2 + 4 CoA + 5 H2O + 10 NADP+ + Phthiocerol precursor bound ACP | cytosol | - | WP_005438863.1 and WP_005438873.1 and WP_005438878.1 and WP_005441162.1 and WP_082245290.1 | -
PREPHACPH | H2O + Phthiocerol precursor bound ACP => Acyl carrier protein + H+ + Phthiocerol precursor | cytosol | - | WP_005441097.1 | -
PHTHDLS | H+ + Phthiocerol precursor => CO2 + Phthiodolone | cytosol | - | - | -
PHTHS | S-Adenosyl-L-methionine + NADPH + Phthiodolone => S-Adenosyl-L-homocysteine + NADP+ + Phthiocerol A | cytosol | - | - | -

Genes: WP_005438873.1, WP_005441063.1, WP_005441097.1, WP_005438863.1, WP_005438878.1, WP_005441162.1, WP_082245290.1